A KEGG organism pathway
Organism: Mycolicibacterium phlei (Prokaryotes > Bacteria > Actinomycetota > Mycolicibacterium)
Projected from a reference pathway through KEGG orthologs, so not all of it need apply to this organism.
Only part of this genome's gene assignments is listed here.

Reactions
  Toluene => Benzyl alcohol. Benzyl alcohol + 2 Oxidized ferredoxin + H2O <=> Toluene + Oxygen + 2 Reduced ferredoxin + 2 H+ (R02550, EC 1.14.13.-). Catalysed by toluene monooxygenase system protein A: tmoA (MPHLCCUG_04541); toluene monooxygenase system protein B: tmoB (MPHLCCUG_04540); toluene monooxygenase system ferredoxin subunit: tmoC (MPHLCCUG_04539); toluene monooxygenase system protein D: tmoD (MPHLCCUG_04538); toluene monooxygenase system protein E: tmoE (MPHLCCUG_04537).
  Toluene => 3-Cresol. Toluene + Oxygen + NADPH + H+ <=> 3-Cresol + NADP+ + H2O (R03562, EC 1.14.13.-). Catalysed by toluene monooxygenase system protein A: tmoA; toluene monooxygenase system protein B: tmoB; toluene monooxygenase system ferredoxin subunit: tmoC; toluene monooxygenase system protein D: tmoD; toluene monooxygenase system protein E: tmoE.
  Toluene => 4-Cresol. Toluene + NADH + H+ + Oxygen <=> 4-Cresol + NAD+ + H2O (R05666, EC 1.14.13.236). Catalysed by toluene monooxygenase system protein A: tmoA; toluene monooxygenase system protein B: tmoB; toluene monooxygenase system ferredoxin subunit: tmoC; toluene monooxygenase system protein D: tmoD; toluene monooxygenase system protein E: tmoE.

This pathway is Toluene degradation - Mycolicibacterium phlei.
KEGG pathway mphl00623
Class: Metabolism > Xenobiotics biodegradation and metabolism
